Glycolysis in Arcanobacterium haemolyticum DSM 20595

Class: Carbohydrate degradation. Proteins placed by automatic annotation (unreviewed entries).

Sub-pathway: D-glyceraldehyde 3-phosphate and glycerone phosphate from D-glucose
Step 2 of 4: glucose-6-phosphate isomerase (EC 5.3.1.9). Genes: pgi (Arch_1289, D7BK14)
  alpha-D-glucose 6-phosphate = beta-D-fructose 6-phosphate [RHEA:11816]
Step 3 of 4: diphosphate--fructose-6-phosphate 1-phosphotransferase (EC 2.7.1.90). Genes: pfp (Arch_0752, D7BNI5)
  beta-D-fructose 6-phosphate + diphosphate = beta-D-fructose 1,6-bisphosphate + phosphate + H(+) [RHEA:13613]
Step 3 of 4: 6-phosphofructokinase (EC 2.7.1.11). Genes: Arch_1291 (D7BK16)
  beta-D-fructose 6-phosphate + ATP = beta-D-fructose 1,6-bisphosphate + ADP + H(+) [RHEA:16109]
Step 4 of 4: fructose-bisphosphate aldolase (EC 4.1.2.13). Genes: Arch_0192 (D7BM04)
  beta-D-fructose 1,6-bisphosphate = D-glyceraldehyde 3-phosphate + dihydroxyacetone phosphate [RHEA:14729]

Sub-pathway: D-glyceraldehyde 3-phosphate from glycerone phosphate
Step 1 of 1: triose-phosphate isomerase (EC 5.3.1.1). Genes: tpiA (Arch_0882, D7BNV9)
  D-glyceraldehyde 3-phosphate = dihydroxyacetone phosphate [RHEA:18585]

Sub-pathway: pyruvate from D-glyceraldehyde 3-phosphate
Step 2 of 5: phosphoglycerate kinase (EC 2.7.2.3). Genes: pgk (Arch_0883, D7BNW0)
  (2R)-3-phosphoglycerate + ATP = (2R)-3-phospho-glyceroyl phosphate + ADP [RHEA:14801]
Step 3 of 5: phosphoglycerate mutase (2,3-diphosphoglycerate-dependent) (EC 5.4.2.11); phosphoglycerate mutase (2,3-diphosphoglycerate-independent) (EC 5.4.2.12). Genes: gpmA (Arch_1667, D7BL22)
  (2R)-2-phosphoglycerate = (2R)-3-phosphoglycerate [RHEA:15901]
Step 4 of 5: phosphopyruvate hydratase (EC 4.2.1.11). Genes: eno (Arch_1516, D7BKN5)
  (2R)-2-phosphoglycerate = phosphoenolpyruvate + H2O [RHEA:10164]
Step 5 of 5: pyruvate kinase (EC 2.7.1.40). Genes: Arch_0899 (D7BNX5)
  pyruvate + ATP = phosphoenolpyruvate + ADP + H(+) [RHEA:18157]
